Protein lipoylation via endogenous pathway in Filimonas effusa

Class: Protein modification. Proteins placed by automatic annotation (unreviewed entries).

Sub-pathway: protein N(6)-(lipoyl)lysine from octanoyl-[acyl-carrier-protein]
Step 1 of 2: lipoyl(octanoyl) transferase (EC 2.3.1.181). Genes: lipB (ESB13_23240, A0A4Q1D0S8)
  octanoyl-[ACP] + L-lysyl-[protein] = N(6)-octanoyl-L-lysyl-[protein] + holo-[ACP] + H(+) [RHEA:17665]
Step 2 of 2: lipoyl synthase (EC 2.8.1.8). Genes: lipA (ESB13_06565, A0A4Q1DCB1)
  [[Fe-S] cluster scaffold protein carrying a second [4Fe-4S](2+) cluster] + N(6)-octanoyl-L-lysyl-[protein] + 2 oxidized [2Fe-2S]-[ferredoxin] + 2 S-adenosyl-L-methionine + 4 H(+) = [[Fe-S] cluster scaffold protein] + N(6)-[(R)-dihydrolipoyl]-L-lysyl-[protein] + 4 Fe(3+) + 2 hydrogen sulfide + 2 5'-deoxyadenosine + 2 L-methionine + 2 reduced [2Fe-2S]-[ferredoxin] [RHEA:16585]
